L-leucine biosynthesis in Corynebacterium diphtheriae NCTC 13129

Class: Amino-acid biosynthesis. Proteins placed by automatic annotation (unreviewed entries).

Sub-pathway: L-leucine from 3-methyl-2-oxobutanoate
Step 1 of 4: 2-isopropylmalate synthase (EC 2.3.3.13). Genes: leuA (DIP0266, Q6NJX5)
  3-methyl-2-oxobutanoate + acetyl-CoA + H2O = (2S)-2-isopropylmalate + CoA + H(+) [RHEA:21524]
Step 4 of 4: branched-chain-amino-acid transaminase (EC 2.6.1.42). Genes: ilvE (DIP1636, Q6NG91)
  L-leucine + 2-oxoglutarate = 4-methyl-2-oxopentanoate + L-glutamate [RHEA:18321]
  L-valine + 2-oxoglutarate = 3-methyl-2-oxobutanoate + L-glutamate [RHEA:24813]
  L-isoleucine + 2-oxoglutarate = (S)-3-methyl-2-oxopentanoate + L-glutamate [RHEA:24801]
